DTTP biosynthesis in Sphingomonas panacisoli

Class: Pyrimidine metabolism. Proteins placed by automatic annotation (unreviewed entries).

Member: thymidylate synthase (EC 2.1.1.45). Genes: thyA (FPZ24_12470, A0A5B8LJP4)
  dUMP + (6R)-5,10-methylene-5,6,7,8-tetrahydrofolate = 7,8-dihydrofolate + dTMP [RHEA:12104]
